Pathway: Bacterial secretion system - Paracidovorax avenae
KEGG pathway aaa03070
Organism: Paracidovorax avenae (Prokaryotes > Bacteria > Betaproteobacteria > Paracidovorax)
Projected from a reference pathway through KEGG orthologs, so not all of it need apply to this organism.
Class: Environmental Information Processing > Membrane transport

[Genes]
* Acav_2436: type I secretion outer membrane protein, TolC family [K12340]
* Acav_2039: type I secretion membrane fusion protein, HlyD family [K11003]
* Acav_2038: type I secretion system ATPase [K11004]
* Acav_0543: type III secretion outer membrane pore, YscC/HrcC family [K03219]
* Acav_0533: type III secretion apparatus lipoprotein, YscJ/HrcJ family [K03222]
* Acav_0515: Yop virulence translocation R [K03226]
* Acav_0514: type III secretion protein, HrpO family [K03227]
* Acav_0521: type III secretion protein SpaR/YscT/HrcT [K03228]
* Acav_0519: type III secretion protein, YscU/HrpY family [K03229]
* Acav_0518: type III secretion protein, HrcV family [K03230]
* Acav_0530: type III secretion apparatus H+-transporting two-sector ATPase [K03224; EC 7.4.2.8]
* Acav_0516: type III secretion system apparatus protein YscQ/HrcQ [K03225]
* Acav_0531: type III secretion apparatus protein, HrpE/YscL family [K03223]
* Acav_0869: general secretion pathway protein D [K02453]
* Acav_4020: general secretion pathway protein D [K02453]
* Acav_0878: hypothetical protein [K02452]
* Acav_3880: general secretion pathway protein F [K02455]
* Acav_4029: Type II secretion system F domain protein [K02455]
* Acav_0877: general secretion pathway protein G [K02456]
* Acav_4028: general secretion pathway protein G [K02456]
* Acav_0876: general secretion pathway protein H [K02457]
* Acav_4027: general secretion pathway protein H [K02457]
* Acav_0875: general secretion pathway protein I [K02458]
* Acav_4026: general secretion pathway protein I [K02458]
* Acav_0874: hypothetical protein [K02459]
* Acav_4025: general secretion pathway protein J [K02459]
* Acav_0873: general secretion pathway protein K [K02460]
* Acav_4024: general secretory pathway protein K [K02460]
* Acav_0872: General secretion pathway L [K02461]
* Acav_4023: Fimbrial assembly family protein [K02461]
* Acav_0871: General secretion pathway M protein [K02462]
* Acav_4022: General secretion pathway protein M [K02462]
* Acav_0868: general secretory pathway protein E [K02454; EC 7.4.2.8]
* Acav_1045: type II secretion system protein E [K02454; EC 7.4.2.8]
* Acav_4030: general secretory pathway protein E [K02454; EC 7.4.2.8]
* Acav_4576: protein-export membrane protein SecD [K03072]
* Acav_4575: protein-export membrane protein SecF [K03074]
* Acav_4454: preprotein translocase, SecE subunit [K03073]
* Acav_1281: preprotein translocase, SecG subunit [K03075]
* Acav_0592: preprotein translocase, SecY subunit [K03076]
* Acav_4577: preprotein translocase, YajC subunit [K03210]
* Acav_4785: membrane protein insertase, YidC/Oxa1 family domain containing [K03217]
* Acav_3604: preprotein translocase, SecA subunit [K03070; EC 7.4.2.8]
* Acav_3781: signal recognition particle-docking protein FtsY [K03110]
* Acav_3763: Protein-export protein secB [K03071]
* Acav_0802: signal recognition particle protein [K03106; EC 3.6.5.4]
* Acav_1024: twin-arginine translocation protein, TatA/E family subunit [K03116]
* Acav_1025: twin-arginine translocation protein, TatB subunit [K03117]
* Acav_1026: Sec-independent protein translocase, TatC subunit [K03118]
* Acav_2399: type VI secretion system Vgr family protein [K11904]
* Acav_1905: type VI secretion system Vgr family protein [K11904]
* Acav_3369: type VI secretion system Vgr family protein [K11904]
* Acav_0298: type VI secretion system Vgr family protein [K11904]
* Acav_3111: type VI secretion system Vgr family protein [K11904]
* Acav_0662: type VI secretion system Vgr family protein [K11904]
* Acav_3676: type VI secretion system Vgr family protein [K11904]
* Acav_3724: type VI secretion system Vgr family protein [K11904]
* Acav_1504: protein of unknown function DUF796 [K11903]
* Acav_1509: type VI secretion lipoprotein, VC_A0113 family [K11906]
* Acav_1512: type VI secretion protein IcmF [K11891]
* Acav_1511: type IV / VI secretion system protein, DotU family [K11892]
* Acav_1521: type VI secretion ATPase, ClpV1 family [K11907]
